Pathway: Novobiocin biosynthesis - Vulcanimicrobium alpinum
KEGG pathway vab00401
Organism: Vulcanimicrobium alpinum (Prokaryotes > Bacteria > Vulcanimicrobiota > Vulcanimicrobium)
The steps and any description are KEGG's general ones. This genome's genes are matched to them by orthology.
Class: Metabolism > Biosynthesis of other secondary metabolites

Reactions
  L-Tyrosine <=> 3-(4-Hydroxyphenyl)pyruvate. L-Tyrosine + 2-Oxoglutarate <=> 3-(4-Hydroxyphenyl)pyruvate + L-Glutamate (R00734, EC 2.6.1.1, 2.6.1.9). Catalysed by aspartate aminotransferase: patA (WPS_13990); histidinol-phosphate aminotransferase: hisC (WPS_05390), WPS_23770.
